Organism: Aspergillus vadensis CBS 113365. Proteins placed by automatic annotation (unreviewed entries).

Sub-pathway: L-glutamate from 2-oxoglutarate and L-glutamine (NAD(+) route)
Step 1 of 1: glutamate synthase (NADH) (EC 1.4.1.14). Genes: BO88DRAFT_409419 (A0A319BIM5)
  2 L-glutamate + NAD(+) = L-glutamine + 2-oxoglutarate + NADH + H(+) [RHEA:13753]

Pathway: L-glutamate biosynthesis via GLT pathway (amino-acid biosynthesis) in Aspergillus vadensis CBS 113365.
